# Cellular respiration > glycolysis > methylglyoxal degradation > hydroxy-acyl-glutathione hydrolase (GLX2)

Organism: Zoysia japonica ssp. nagirizaki
Source: MapMan bin assignment (PLAZA 5.0)

Genes assigned to this bin (2):
- Zjn_sc00003.1.g01390.1.sm.mkhc
- Zjn_sc00050.1.g02160.1.sm.mkhc

Identifier: 2.1.2.2
Parent bin: Cellular respiration > glycolysis > methylglyoxal degradation
